A KEGG organism pathway
Organism: Polyodon spathula (Mississippi paddlefish) (Eukaryotes > Animals > Fishes > other Actinopterygii)
Genes are placed on KEGG's reference pathway by orthology. The organism may not use every step.

Reaction sequence 1
1) Propanoyl-CoA => (S)-Methylmalonyl-CoA. ATP + Propanoyl-CoA + HCO3- <=> ADP + Orthophosphate + (S)-Methylmalonyl-CoA (R01859, EC 6.4.1.3). Catalysed by propionyl-CoA carboxylase alpha subunit: 121320693, 121327468; propionyl-CoA carboxylase beta subunit: 121322826, 121326737.
2) (S)-Methylmalonyl-CoA => (R)-Methylmalonyl-CoA. (R)-Methylmalonyl-CoA <=> (S)-Methylmalonyl-CoA (R02765, EC 5.1.99.1). Catalysed by methylmalonyl-CoA/ethylmalonyl-CoA epimerase: 121294856, 121299281.
3) (R)-Methylmalonyl-CoA <=> Succinyl-CoA (R00833, EC 5.4.99.2). Catalysed by methylmalonyl-CoA mutase: mmut (121317434).

Reaction sequence 2 (genes listed for only part of it)
1) D-Ribulose 1,5-bisphosphate => 2-Phosphoglycolate + 3-Phospho-D-glycerate. Reaction R03140. No gene is listed for this step.
2) 2-Phosphoglycolate => Glycolate. 2-Phosphoglycolate + H2O <=> Glycolate + Orthophosphate (R01334, EC 3.1.3.18). Catalysed by phosphoglycolate phosphatase: 121300919, pgp (121330603).
3) Glycolate + Oxygen <=> Glyoxylate + Hydrogen peroxide (R00475, EC 1.1.3.15). Catalysed by (S)-2-hydroxy-acid oxidase: hao1 (121316534), 121320745, 121328094.
4) Hydrogen peroxide => Oxygen. 2 Hydrogen peroxide <=> Oxygen + 2 H2O (R00009, EC 1.11.1.6). Catalysed by catalase: 121294756, 121329912.
5) From the product of step 3: Glyoxylate + L-Glutamate => 2-Oxoglutarate + Glycine. Glycine + 2-Oxoglutarate <=> Glyoxylate + L-Glutamate (R00372, EC 2.6.1.44). Catalysed by alanine-glyoxylate transaminase / (R)-3-amino-2-methylpropionate-pyruvate transaminase: agxt2 (121304721); alanine-glyoxylate transaminase / serine-glyoxylate transaminase / serine-pyruvate transaminase: 121323487, 121326352.
* Alternative to step 5: Glyoxylate => Glycine. L-Alanine + Glyoxylate <=> Pyruvate + Glycine (R00369, EC 2.6.1.44). Catalysed by alanine-glyoxylate transaminase / (R)-3-amino-2-methylpropionate-pyruvate transaminase: agxt2; alanine-glyoxylate transaminase / serine-glyoxylate transaminase / serine-pyruvate transaminase: 121323487, 121326352.
6) Glycine => L-Serine. 5,10-Methylenetetrahydrofolate + Glycine + H2O <=> Tetrahydrofolate + L-Serine (R00945, EC 2.1.2.1). Catalysed by glycine hydroxymethyltransferase: shmt1 (121300897), shmt2 (121308993).
7) L-Serine + Glyoxylate <=> Hydroxypyruvate + Glycine (R00588, EC 2.6.1.45). Catalysed by alanine-glyoxylate transaminase / serine-glyoxylate transaminase / serine-pyruvate transaminase: 121323487, 121326352.
8) Hydroxypyruvate => D-Glycerate. D-Glycerate + NAD+ <=> Hydroxypyruvate + NADH + H+ (R01388, EC 1.1.1.81). Catalysed by glyoxylate/hydroxypyruvate reductase: 121319411, 121319420. Alternatively: D-Glycerate + NADP+ <=> Hydroxypyruvate + NADPH + H+ (R01392, EC 1.1.1.79, 1.1.1.81). Catalysed by glyoxylate/hydroxypyruvate reductase: 121319411, 121319420.
9) D-Glycerate => 3-Phospho-D-glycerate. Reaction R01514. No gene is listed for this step.
10) From the product of step 7: Glycine => Ammonia. Glycine + Tetrahydrofolate + NAD+ <=> 5,10-Methylenetetrahydrofolate + Ammonia + CO2 + NADH + H+ (R01221, EC 1.4.1.27). Catalysed by glycine cleavage system P protein (glycine dehydrogenase): 121303240, 121314820; dihydrolipoyl dehydrogenase: 121318328, 121319774; glycine cleavage system T protein (aminomethyltransferase): 121297883, 121329250; glycine cleavage system H protein: 121296630, 121326015.

Reaction sequence 3 (genes listed for only part of it)
1) Acetyl-CoA + Oxaloacetate <=> Citrate. Citrate + CoA <=> Acetyl-CoA + H2O + Oxaloacetate (R00351, EC 2.3.3.1). Catalysed by citrate synthase: cs (121308838).
2) Citrate <=> cis-Aconitate. Citrate <=> cis-Aconitate + H2O (R01325, EC 4.2.1.3). Catalysed by aconitate hydratase: aco2 (121309313), aco1 (121321697).
3) cis-Aconitate <=> Isocitrate. Isocitrate <=> cis-Aconitate + H2O (R01900, EC 4.2.1.3). Catalysed by aconitate hydratase: aco2, aco1.
4) Isocitrate => Glyoxylate. Reaction R00479. No gene is listed for this step.
5) Acetyl-CoA + Glyoxylate => (S)-Malate. Reaction R00472 or R00473 then R10612. No gene is listed for this step.
6) (S)-Malate <=> Oxaloacetate. (S)-Malate + NAD+ <=> Oxaloacetate + NADH + H+ (R00342, EC 1.1.1.37). Catalysed by malate dehydrogenase: 121316133, 121317257; malate dehydrogenase: mdh2 (121305094).

Further reactions
* Acetyl-CoA => Acetoacetyl-CoA. 2 Acetyl-CoA <=> CoA + Acetoacetyl-CoA (R00238, EC 2.3.1.9). Catalysed by acetyl-CoA C-acetyltransferase: acat1 (121302708), acat2 (121316999).
* (2S)-Ethylmalonyl-CoA <=> (2R)-Ethylmalonyl-CoA (R09979, EC 5.1.99.1). Catalysed by methylmalonyl-CoA/ethylmalonyl-CoA epimerase: 121294856, 121299281.
* Glycolate <=> Glyoxylate. Glycolate + NADP+ <=> Glyoxylate + NADPH + H+ (R00465, EC 1.1.1.79). Catalysed by glyoxylate/hydroxypyruvate reductase: 121319411, 121319420.
* L-Glutamate => L-Glutamine. ATP + L-Glutamate + Ammonia <=> ADP + Orthophosphate + L-Glutamine (R00253, EC 6.3.1.2). Catalysed by glutamine synthetase: 121309596, 121327221, 121330803.
* Hydroxypyruvate <=> 2-Hydroxy-3-oxopropanoate (R01394, EC 5.3.1.22). Catalysed by hydroxypyruvate isomerase: hyi (121330581).
* D-Glycerate => 2-Phospho-D-glycerate. D-Glycerate + ATP <=> 2-Phospho-D-glycerate + ADP (R08572, EC 2.7.1.165). Catalysed by glycerate 2-kinase: glyctk (121329298).
* Acetate => Acetyl-CoA. ATP + Acetate + CoA <=> AMP + Diphosphate + Acetyl-CoA (R00235, EC 6.2.1.1). Catalysed by acetyl-CoA synthetase: 121298056, acss2l (121313534), 121315771, 121316872, 121319283, 121329986.
* 4-Hydroxy-2-oxoglutarate <=> Pyruvate + Glyoxylate (R00470, EC 4.1.3.16). Catalysed by 4-hydroxy-2-oxoglutarate aldolase: hoga1 (121321919).
* N-Formylderivatives => Formate. L-Formylkynurenine + H2O <=> Formate + L-Kynurenine (R01959, EC 3.5.1.9). Catalysed by arylformamidase: afmid (121295718).

Compounds on the reference map, across all species
Oxygen; CO2; Ammonia; Pyruvate; Acetyl-CoA; L-Glutamate; 2-Oxoglutarate; Hydrogen peroxide; Acetate; Oxaloacetate; Glycine; Succinate; Glyoxylate; L-Aspartate; Formate; L-Glutamine; L-Serine; Succinyl-CoA; Propanoyl-CoA; Glycerone phosphate; Butanoyl-CoA; (S)-Malate; Citrate; Glycolate; Hydroxypyruvate; 3-Phospho-D-glycerate; Oxalate; D-Glycerate; Glycolaldehyde; Isocitrate; Oxalyl-CoA; Acetoacetyl-CoA; cis-Aconitate; meso-Tartaric acid; 2-Phospho-D-glycerate; (S)-Methylmalonyl-CoA; Formyl-CoA; Crotonoyl-CoA; Pentanoyl-CoA; (R,R)-Tartaric acid; Dihydroxyfumarate; 2-Phosphoglycolate; 4-Hydroxy-2-oxoglutarate; 2-Hydroxy-3-oxopropanoate; D-Ribulose 1,5-bisphosphate; (R)-Methylmalonyl-CoA; Ethylene glycol; Mesaconate; 3-Ethylmalate; 3-Oxalomalate; 3-Propylmalate; Formyl phosphate; 2-Hydroxy-3-oxoadipate; 2-Hydroxy-3-oxosuccinate; trans-2,3-Epoxysuccinate; (R)-3-Hydroxybutanoyl-CoA; L-threo-3-Methylaspartate; L-Malyl-CoA; Iminoaspartate; L-erythro-3-Methylmalyl-CoA; 2-Methylfumaryl-CoA; N-Formylderivatives; (2S)-Ethylmalonyl-CoA; (2S)-Methylsuccinyl-CoA; D-erythro-3-Hydroxyaspartate; (2R)-Ethylmalonyl-CoA; D-Ribulose 1-phosphate

Name of this pathway: Glyoxylate and dicarboxylate metabolism - Polyodon spathula (Mississippi paddlefish)
KEGG pathway pspa00630
Class: Metabolism > Carbohydrate metabolism

Modules complete in this genome
* Propanoyl-CoA metabolism, propanoyl-CoA => succinyl-CoA (M00741)
* Glycine cleavage system (M00621)

Related pathways
* Glycolysis / Gluconeogenesis; Citrate cycle (TCA cycle); Pentose phosphate pathway; Ascorbate and aldarate metabolism; Fatty acid degradation; Purine metabolism; Alanine, aspartate and glutamate metabolism; Glycine, serine and threonine metabolism; Cysteine and methionine metabolism; Pyruvate metabolism; Vitamin B6 metabolism; Nitrogen metabolism
